Hydrogen sulfide biosynthesis in Shimia marina

Class: Sulfur metabolism. Proteins placed by automatic annotation (unreviewed entries).

Sub-pathway: sulfite from sulfate
Step 1 of 3: sulfate adenylyltransferase (EC 2.7.7.4); adenylyl-sulfate kinase (EC 2.7.1.25). Genes: cysC (SHM7688_00254, A0A0P1EL16)
  sulfate + ATP + H(+) = adenosine 5'-phosphosulfate + diphosphate [RHEA:18133]
  adenosine 5'-phosphosulfate + ATP = 3'-phosphoadenylyl sulfate + ADP + H(+) [RHEA:24152]

Sub-pathway: hydrogen sulfide from sulfite (NADPH route)
Step 1 of 1: assimilatory sulfite reductase (NADPH) (EC 1.8.1.2). Genes: cysJ (SHM7688_00158, A0A0P1EJQ3)
  hydrogen sulfide + 3 NADP(+) + 3 H2O = sulfite + 3 NADPH + 4 H(+) [RHEA:13801]
